Lipid IV(A) biosynthesis in Plasmopara halstedii

Class: Glycolipid biosynthesis. Proteins placed by automatic annotation (unreviewed entries).

Sub-pathway: lipid IV(A) from (3R)-3-hydroxytetradecanoyl-[acyl-carrier-protein] and UDP-N-acetyl-alpha-D-glucosamine
Step 2 of 6: UDP-3-O-acyl-N-acetylglucosamine deacetylase (EC 3.5.1.108). Genes: A0A0P1B2J8
  a UDP-3-O-[(3R)-3-hydroxyacyl]-N-acetyl-alpha-D-glucosamine + H2O = a UDP-3-O-[(3R)-3-hydroxyacyl]-alpha-D-glucosamine + acetate [RHEA:67816]

Not placed at a step:
Other members. Genes: A0A0P1AVC8
